A KEGG organism pathway
Organism: Equus caballus (horse) (Eukaryotes > Animals > Mammals > Perissodactyla)
Genes are placed on KEGG's reference pathway by orthology. The organism may not use every step.

[Interactions and regulation (reference wiring, genes placed by orthology)]
* Key: -> activation, -| inhibition, => induced expression, =| repressed expression, --- binding, -+- dissociation, ..> indirect effect, -/- lost interaction, ... state change.
* Calcium cation -> TRPC1
* Serotonin -> HTR2A/HTR2B/HTR2C
* HTR2A/HTR2B/HTR2C -> GNAQ
* GNAQ -> PLCB2 group (PLCB2, PLCB1, PLCB3, PLCB4)
* PLCB2 group -> D-myo-Inositol 1,4,5-trisphosphate
* D-myo-Inositol 1,4,5-trisphosphate -> ITPR1/ITPR2/ITPR3
* Serotonin -> HTR3A group (HTR3A, HTR3B, 100058884 [HTR3], 106780847 [HTR3]); HTR4/HTR6/HTR7; HTR1A group (HTR1A, HTR1B, HTR1D, HTR1E, HTR1F); HTR5A/HTR5B/100060942 [HTR5]
* HTR2A/HTR2B/HTR2C -> CACNA1C group (CACNA1C, CACNA1D, CACNA1F, CACNA1S)
* GNAQ -> PLA2G4E group (PLA2G4E, PLA2G4A, PLA2G4B, PLA2G4F, PLA2G4D)
* HTR5A/HTR5B/100060942 [HTR5] -> GNAI1 group (GNAI1, GNAI2, GNAI3, GNAO1, GNB1, GNB2, GNB3, GNB4, GNB5, GNG2, GNG3, GNG4, GNG5, GNG7, GNG8, GNG10, GNG11, GNG14, GNG12, GNG13, GNGT1, GNGT2)
* GNAI1 group -> PLCB2 group; KCNJ3 group (KCNJ3, KCNJ6, KCNJ9, KCNJ5)
* GNAI1 group -| CACNA1A/CACNA1B; ADCY5
* HTR1A group -> GNAI1 group
* HTR4/HTR6/HTR7 -> GNAS/100050675 [GNAS]
* GNAS/100050675 [GNAS] -> ADCY5
* Diacylglycerol -> PRKCA/PRKCB/PRKCG
* Calcium cation -> PRKCA/PRKCB/PRKCG
* PTGS1/PTGS2 -| ADCY5 (indirect effect)
* PRKCA/PRKCB/PRKCG -| CASP3
* Calcium cation -> HRAS group (HRAS, KRAS, NRAS, 100051785 [KRAS]); DUSP1 (indirect effect)
* DUSP1 -| MAPK1/MAPK3 (dephosphorylation)
* MAPK1/MAPK3 -> PRKCA/PRKCB/PRKCG
* HRAS group -> ARAF/BRAF/RAF1
* ARAF/BRAF/RAF1 -> MAP2K1
* MAP2K1 -> MAPK1/MAPK3 (phosphorylation)
* RAPGEF3 -> 3',5'-Cyclic AMP
* 3',5'-Cyclic AMP -> PRKACB/PRKACA

[Genes]
* TPH1 (100056614): tryptophan 5-hydroxylase 1 isoform X2 [K00502; EC 1.14.16.4]
* TPH2 (100009684): tryptophan 5-hydroxylase 2 [K00502; EC 1.14.16.4]
* DDC (100052557): aromatic-L-amino-acid decarboxylase [K01593; EC 4.1.1.28, 4.1.1.105]
* SLC18A1 (100055485): chromaffin granule amine transporter isoform X1 [K08155]
* SLC18A2 (100058805): synaptic vesicular amine transporter [K08155]
* CACNA1C (100049924): voltage-dependent L-type calcium channel subunit alpha-1C isoform X1 [K04850]
* CACNA1D (100051186): voltage-dependent L-type calcium channel subunit alpha-1D isoform X1 [K04851]
* CACNA1F (100062861): voltage-dependent L-type calcium channel subunit alpha-1F isoform X1 [K04853]
* CACNA1S (100034092): voltage-dependent L-type calcium channel subunit alpha-1S [K04857]
* HTR2A (100009685): 5-hydroxytryptamine receptor 2A [K04157]
* HTR2B (100057052): 5-hydroxytryptamine receptor 2B [K04157]
* HTR2C (100057852): 5-hydroxytryptamine receptor 2C [K04157]
* GNAQ (100063136): guanine nucleotide-binding protein G(q) subunit alpha isoform X1 [K04634]
* PLCB2 (100057315): 1-phosphatidylinositol 4,5-bisphosphate phosphodiesterase beta-2 isoform X1 [K05858; EC 3.1.4.11]
* PLCB1 (100051558): 1-phosphatidylinositol 4,5-bisphosphate phosphodiesterase beta-1 isoform X1 [K05858; EC 3.1.4.11]
* PLCB3 (100055407): 1-phosphatidylinositol 4,5-bisphosphate phosphodiesterase beta-3 [K05858; EC 3.1.4.11]
* PLCB4 (100051485): 1-phosphatidylinositol 4,5-bisphosphate phosphodiesterase beta-4 isoform X1 [K05858; EC 3.1.4.11]
* ITPR1 (100052808): inositol 1,4,5-trisphosphate receptor type 1 isoform X1 [K04958]
* ITPR2 (100064557): inositol 1,4,5-trisphosphate receptor type 2 isoform X1 [K04959]
* ITPR3 (100053019): inositol 1,4,5-trisphosphate receptor type 3 isoform X1 [K04960]
* PRKCA (100063318): protein kinase C alpha type isoform X1 [K02677; EC 2.7.11.13]
* PRKCB (100069215): protein kinase C beta type isoform X1 [K19662; EC 2.7.11.13]
* PRKCG (100062549): protein kinase C gamma type [K19663; EC 2.7.11.13]
* MAPK1 (100057701): mitogen-activated protein kinase 1 isoform X2 [K04371; EC 2.7.11.24]
* MAPK3 (100066173): mitogen-activated protein kinase 3 [K04371; EC 2.7.11.24]
* PLA2G4E (100071038): cytosolic phospholipase A2 epsilon [K16342; EC 3.1.1.4]
* PLA2G4A (100033889): cytosolic phospholipase A2 [K16342; EC 3.1.1.4]
* PLA2G4B (100071062): cytosolic phospholipase A2 beta [K16342; EC 3.1.1.4]
* PLA2G4F (100071016): cytosolic phospholipase A2 zeta isoform X1 [K16342; EC 3.1.1.4]
* PLA2G4D (100071025): cytosolic phospholipase A2 delta [K16342; EC 3.1.1.4]
* CYP2C113 (100061579): cytochrome P450 2C19-like precursor [K07413; EC 1.14.14.1]
* CYP2C107 (100061367): cytochrome P450 2C21 [K07413; EC 1.14.14.1]
* CYP2C108 (100061400): cytochrome P450 2C21 [K07413; EC 1.14.14.1]
* CYP2C23 (100070400): cytochrome P450 2C23 [K07413; EC 1.14.14.1]
* CYP2C92 (100061440): cytochrome P450 2C92 precursor [K07413; EC 1.14.14.1]
* 100061470: cytochrome P450 2C42 [K07413; EC 1.14.14.1]
* CYP2C110 (100061502): cytochrome P450 2C42 [K07413; EC 1.14.14.1]
* CYP2C114 (100061609): cytochrome P450 2C42 isoform X1 [K07413; EC 1.14.14.1]
* 100070895: cytochrome P450 2D14 isoform X2 [K07414; EC 1.14.14.1]
* CYP2D89 (100056087): cytochrome P450 2D14 [K07414; EC 1.14.14.1]
* CYP2D88 (100070962): cytochrome P450 2D14 isoform X2 [K07414; EC 1.14.14.1]
* CYP2D84 (100146596): cytochrome P450 2D14 isoform X1 [K07414; EC 1.14.14.1]
* CYP2D82 (100070990): cytochrome P450 2D14-like [K07414; EC 1.14.14.1]
* 100070905: cytochrome P450 2D14 isoform X1 [K07414; EC 1.14.14.1]
* CYP2D50 (100070945): cytochrome P450 2D50 [K07414; EC 1.14.14.1]
* 100147428: cytochrome P450 2D14-like [K07414; EC 1.14.14.1]
* CYP2D86 (100147480): cytochrome P450 2D14 isoform X1 [K07414; EC 1.14.14.1]
* CYP2J2 (100067247): cytochrome P450 2J2 isoform X1 [K07418; EC 1.14.14.1, 1.14.14.73, 1.14.14.74, 1.14.14.75]
* CYP4X1 (100051552): cytochrome P450 4X1 [K07428; EC 1.14.14.1]
* ALOX5 (100062042): arachidonate 5-lipoxygenase isoform X1 [K00461; EC 1.13.11.34]
* ALOX12 (100072916): arachidonate 12-lipoxygenase, 12S-type [K00458; EC 1.13.11.31]
* ALOX12B (100062323): arachidonate 12-lipoxygenase, 12R-type [K08021; EC 1.13.11.-]
* ALOX15 (100072900): LOW QUALITY PROTEIN: arachidonate 15-lipoxygenase [K00460; EC 1.13.11.33]
* ALOX15B (100073039): arachidonate 15-lipoxygenase B isoform X1 [K08022; EC 1.13.11.33, 1.13.11.-]
* PTGS1 (100034087): prostaglandin G/H synthase 1 precursor [K00509; EC 1.14.99.1]
* PTGS2 (791253): prostaglandin G/H synthase 2 precursor [K11987; EC 1.14.99.1]
* HTR3A (100009690): 5-hydroxytryptamine receptor 3A precursor [K04819]
* 100058884: 5-hydroxytryptamine receptor 3E isoform X4 [K04819]
* HTR3B (100070774): LOW QUALITY PROTEIN: 5-hydroxytryptamine receptor 3B [K04819]
* 106780847: 5-hydroxytryptamine receptor 3C-like [K04819]
* HTR4 (100034053): 5-hydroxytryptamine receptor 4 [K04160]
* HTR6 (100058656): 5-hydroxytryptamine receptor 6 [K04162]
* HTR7 (100009688): 5-hydroxytryptamine receptor 7 isoform X1 [K04163]
* GNAS (100056464): guanine nucleotide-binding protein G(s) subunit alpha isoform X1 [K04632]
* 100050675: neuroendocrine secretory protein 55 [K04632]
* ADCY5 (100070498): adenylate cyclase type 5 [K08045; EC 4.6.1.1]
* PRKACB (100052828): cAMP-dependent protein kinase catalytic subunit beta isoform X1 [K04345; EC 2.7.11.11]
* PRKACA (100064302): cAMP-dependent protein kinase catalytic subunit alpha isoform X3 [K04345; EC 2.7.11.11]
* KCNN2 (100064342): small conductance calcium-activated potassium channel protein 2 isoform X1 [K04943]
* KCND2 (100056135): potassium voltage-gated channel subfamily D member 2 [K04892]
* GABRB3 (100050803): gamma-aminobutyric acid receptor subunit beta-3 isoform X1 [K05181]
* GABRB2 (100059608): gamma-aminobutyric acid receptor subunit beta-2 isoform X1 [K05181]
* GABRB1 (106782983): gamma-aminobutyric acid receptor subunit beta-1 [K05181]
* RAPGEF3 (100050541): rap guanine nucleotide exchange factor 3 isoform X2 [K08014]
* APP (100066294): amyloid-beta A4 protein isoform X3 [K04520]
* HTR1A (100009683): 5-hydroxytryptamine receptor 1A [K04153]
* HTR1B (100009680): 5-hydroxytryptamine receptor 1B [K04153]
* HTR1D (100071630): 5-hydroxytryptamine receptor 1D [K04153]
* HTR1E (100065574): 5-hydroxytryptamine receptor 1E [K04153]
* HTR1F (100054385): 5-hydroxytryptamine receptor 1F [K04153]
* HTR5A (100063709): 5-hydroxytryptamine receptor 5A [K04161]
* HTR5B (100050087): LOW QUALITY PROTEIN: 5-hydroxytryptamine receptor 5B-like [K04161]
* 100060942: LOW QUALITY PROTEIN: 5-hydroxytryptamine receptor 5B-like [K04161]
* GNAI1 (100055673): guanine nucleotide-binding protein G(i) subunit alpha-1 [K04630]
* GNAI2 (100062085): guanine nucleotide-binding protein G(i) subunit alpha-2 [K04630]
* GNAI3 (100058238): guanine nucleotide-binding protein G(k) subunit alpha [K04630]
* GNAO1 (100051282): guanine nucleotide-binding protein G(o) subunit alpha isoform X1 [K04534]
* GNB1 (100061395): guanine nucleotide-binding protein G(I)/G(S)/G(T) subunit beta-1 [K04536]
* GNB2 (100067486): guanine nucleotide-binding protein G(I)/G(S)/G(T) subunit beta-2 [K04537]
* GNB3 (100052560): guanine nucleotide-binding protein G(I)/G(S)/G(T) subunit beta-3 isoform X2 [K07825]
* GNB4 (100058274): guanine nucleotide-binding protein subunit beta-4 [K04538]
* GNB5 (100146498): guanine nucleotide-binding protein subunit beta-5 [K04539]
* GNG2 (100630067): guanine nucleotide-binding protein G(I)/G(S)/G(O) subunit gamma-2 [K07826]
* GNG3 (100063795): guanine nucleotide-binding protein G(I)/G(S)/G(O) subunit gamma-3 [K04540]
* GNG4 (100058605): guanine nucleotide-binding protein G(I)/G(S)/G(O) subunit gamma-4 [K04541]
* GNG5 (100064813): guanine nucleotide-binding protein G(I)/G(S)/G(O) subunit gamma-5 [K04542]
* GNG7 (100059736): guanine nucleotide-binding protein G(I)/G(S)/G(O) subunit gamma-7 [K04543]
* GNG8 (106782014): guanine nucleotide-binding protein G(I)/G(S)/G(O) subunit gamma-8 [K04544]
* GNG10 (100630493): guanine nucleotide-binding protein G(I)/G(S)/G(O) subunit gamma-10 [K04545]
* GNG11 (100051499): guanine nucleotide-binding protein G(I)/G(S)/G(O) subunit gamma-11 [K04546]
* GNG14 (100063518): putative guanine nucleotide-binding protein G(I)/G(S)/G(O) subunit gamma-14 [K04347]
* GNG12 (100630574): guanine nucleotide-binding protein G(I)/G(S)/G(O) subunit gamma-12 [K04347]
* GNG13 (100065327): guanine nucleotide-binding protein G(I)/G(S)/G(O) subunit gamma-13 [K04547]
* GNGT1 (100051430): guanine nucleotide-binding protein G(T) subunit gamma-T1 [K04548]
* GNGT2 (100069660): guanine nucleotide-binding protein G(I)/G(S)/G(O) subunit gamma-T2 isoform X2 [K04549]
* CASP3 (100034083): caspase-3 [K02187; EC 3.4.22.56]
* DUSP1 (100069834): dual specificity protein phosphatase 1 [K21278; EC 3.1.3.16, 3.1.3.48]
* HRAS (100055481): GTPase HRas isoform X1 [K02833]
* KRAS (100064473): GTPase KRas isoform X1 [K07827]
* 100051785: LOW QUALITY PROTEIN: GTPase KRas-like [K07827]
* NRAS (100059469): GTPase NRas [K07828]
* ARAF (100061212): serine/threonine-protein kinase A-Raf isoform X2 [K08845; EC 2.7.11.1]
* BRAF (100065760): serine/threonine-protein kinase B-raf isoform X2 [K04365; EC 2.7.11.1]
* RAF1 (100051110): RAF proto-oncogene serine/threonine-protein kinase isoform X1 [K04366; EC 2.7.11.1]
* MAP2K1 (100065996): dual specificity mitogen-activated protein kinase kinase 1 isoform X2 [K04368; EC 2.7.12.2]
* CACNA1A (100063873): voltage-dependent P/Q-type calcium channel subunit alpha-1A isoform X1 [K04344]
* CACNA1B (100058760): voltage-dependent N-type calcium channel subunit alpha-1B isoform X1 [K04849]
* KCNJ3 (100058732): G protein-activated inward rectifier potassium channel 1 isoform X1 [K04997]
* KCNJ6 (100060665): G protein-activated inward rectifier potassium channel 2 [K05000]
* KCNJ9 (100058166): G protein-activated inward rectifier potassium channel 3 [K05002]
* KCNJ5 (100064621): G protein-activated inward rectifier potassium channel 4 [K04999]
* TRPC1 (100062355): short transient receptor potential channel 1 isoform X2 [K04964]
* SLC6A4 (100033848): sodium-dependent serotonin transporter [K05037]
* MAOA (100033867): amine oxidase [flavin-containing] A [K00274; EC 1.4.3.4]
* MAOB (100033868): amine oxidase [flavin-containing] B [K00274; EC 1.4.3.4]

[Compounds on the reference map, across all species]
Calcium cation; L-Tryptophan; Diacylglycerol; Arachidonate; Potassium cation; Prostaglandin H2; 3',5'-Cyclic AMP; Prostaglandin E2; Prostaglandin F2alpha; 5-Hydroxy-L-tryptophan; Prostaglandin D2; Serotonin; Leukotriene A4; D-myo-Inositol 1,4,5-trisphosphate; Sodium cation; Leukotriene B4; Leukotriene C4; Thromboxane A2; 8(R)-HPETE; 5(S)-HPETE; 5-Hydroxyindoleacetate; Prostaglandin A2; Prostaglandin B2; Prostaglandin C2; Prostaglandin G2; Prostaglandin J2; Thromboxane B2; 11-Dehydro-thromboxane B2; 12(S)-HPETE; 15(S)-HPETE; 5,6-EET; 8,9-EET; 11,12-EET; 14,15-EET; 5,6-DHET; 8,9-DHET; 11,12-DHET; 14,15-DHET; 12(R)-HPETE; 11(R)-HPETE; 9(S)-HPETE; 8(S)-HPETE

The pathway described above: Serotonergic synapse - Equus caballus (horse)
KEGG pathway ecb04726
Class: Organismal Systems > Nervous system

Serotonin (5-Hydroxytryptamine, 5-HT) is a monoamine neurotransmitter that plays important roles in physiological functions such as learning and memory, emotion, sleep, pain, motor function and endocrine secretion, as well as in pathological states including abnormal mood and cognition. Once released from presynaptic axonal terminals, 5-HT binds to receptors, which have been divided into 7 subfamilies on the basis of conserved structures and signaling mechanisms. These families include the ionotropic 5-HT3 receptors and G-protein-coupled 5-HT receptors, the 5-HT1 (Gi /Go -coupled), 5-HT2(Gq-coupled), 5-HT4/6/7 (Gs-coupled) and 5-HT5 receptors. Presynaptically localized 5-HT1B receptors are thought to be the autoreceptors that suppress excess 5-HT release. 5-HT's actions are terminated by transporter- mediated reuptake into neurons, leading to catabolism by monoamine oxidase.

[Related pathways]
* Tryptophan metabolism; Arachidonic acid metabolism; Calcium signaling pathway; Synaptic vesicle cycle; Bile secretion

[References]
* Millan MJ et al. Signaling at G-protein-coupled serotonin receptors: recent advances and future research directions. Trends Pharmacol Sci 29:454-64 (2008) doi:10.1016/j.tips.2008.06.007
* Bockaert J et al. Neuronal 5-HT metabotropic receptors: fine-tuning of their structure, signaling, and roles in synaptic modulation. Cell Tissue Res 326:553-72 (2006) doi:10.1007/s00441-006-0286-1
* Raymond JR et al. Multiplicity of mechanisms of serotonin receptor signal transduction. Pharmacol Ther 92:179-212 (2001) doi:10.1016/S0163-7258(01)00169-3
* Noda M et al. Multiple signal transduction pathways mediated by 5-HT receptors. Mol Neurobiol 29:31-9 (2004) doi:10.1385/MN:29:1:31
* Daubert EA and Condron BG. Serotonin: a regulator of neuronal morphology and circuitry. Trends Neurosci 33:424-34 (2010) doi:10.1016/j.tins.2010.05.005
* Chameau P and van Hooft JA. Serotonin 5-HT(3) receptors in the central nervous system. Cell Tissue Res 326:573-81 (2006) doi:10.1007/s00441-006-0255-8
* Tournois C et al. Cross-talk between 5-hydroxytryptamine receptors in a serotonergic cell line. Involvement of arachidonic acid metabolism. J Biol Chem 273:17498-503 (1998) PMID:9651340
* Iliff JJ et al. Epoxyeicosanoid signaling in CNS function and disease. Prostaglandins Other Lipid Mediat 91:68-84 (2010) doi:10.1016/j.prostaglandins.2009.06.004
* Adayev T et al. The G protein-coupled 5-HT1A receptor causes suppression of caspase-3 through MAPK and protein kinase Calpha. Biochim Biophys Acta 1640:85-96 (2003) doi:10.1016/S0167-4889(03)00023-5
* Albert PR and Tiberi M. Receptor signaling and structure: insights from serotonin-1 receptors. Trends Endocrinol Metab 12:453-60 (2001) doi:10.1016/S1043-2760(01)00498-2
* Durham PL and Russo AF. Serotonergic repression of mitogen-activated protein kinase control of the calcitonin gene-related peptide enhancer. Mol Endocrinol 12:1002-9 (1998) PMID:9658404
* Robert S et al. Regulation of the amyloid precursor protein ectodomain shedding by the 5-HT4 receptor and Epac. FEBS Lett 579:1136-42 (2005) doi:10.1016/j.febslet.2005.01.010
* Lezoualc'h F and Robert SJ. The serotonin 5-HT4 receptor and the amyloid precursor protein processing. Exp Gerontol 38:159-66 (2003) doi:10.1016/S0531-5565(02)00157-2
* Durham PL and Russo AF. Differential regulation of mitogen-activated protein kinase-responsive genes by the duration of a calcium signal. Mol Endocrinol 14:1570-82 (2000) doi:10.1210/mend.14.10.0529
* Hagberg GB et al. Stimulation of 5-HT2A receptors on astrocytes in primary culture opens voltage-independent Ca2+ channels. Neurochem Int 32:153-62 (1998) PMID:9542727
* Nestler EJ et al. Molecular neuropharmacology: A foundation for clinical neuroscience The McGraw-Hill Companies, Inc. (2001)
